Peptidoglycan recycling in Tumebacillus algifaecis

Class: Cell wall biogenesis. Proteins placed by automatic annotation (unreviewed entries).

Member: anhydro-N-acetylmuramic acid kinase (EC 2.7.1.170). Genes: anmK (CIG75_10210, A0A223D1V9)
  1,6-anhydro-N-acetyl-beta-muramate + ATP + H2O = N-acetyl-D-muramate 6-phosphate + ADP + H(+) [RHEA:24952]
